Coenzyme A biosynthesis in Megasphaera micronuciformis F0359

Class: Cofactor biosynthesis. Proteins placed by automatic annotation (unreviewed entries).

Sub-pathway: CoA from (R)-pantothenate
Step 1 of 5: pantothenate kinase (EC 2.7.1.33). Genes: coaX (HMPREF9429_00915, E2ZBT3)
  (R)-pantothenate + ATP = (R)-4'-phosphopantothenate + ADP + H(+) [RHEA:16373]
Step 3 of 5: phosphopantothenoylcysteine decarboxylase (EC 4.1.1.36); phosphopantothenate--cysteine ligase (CTP) (EC 6.3.2.5). Genes: coaBC (HMPREF9429_01379, E2ZD42)
  N-[(R)-4-phosphopantothenoyl]-L-cysteine + H(+) = (R)-4'-phosphopantetheine + CO2 [RHEA:16793]
  (R)-4'-phosphopantothenate + L-cysteine + CTP = N-[(R)-4-phosphopantothenoyl]-L-cysteine + CMP + diphosphate + H(+) [RHEA:19397]
Step 4 of 5: pantetheine-phosphate adenylyltransferase (EC 2.7.7.3). Genes: coaD (HMPREF9429_01614, E2ZDV7)
  (R)-4'-phosphopantetheine + ATP + H(+) = 3'-dephospho-CoA + diphosphate [RHEA:19801]
Step 5 of 5: dephospho-CoA kinase (EC 2.7.1.24). Genes: coaE (HMPREF9429_01001, E2ZCP9)
  3'-dephospho-CoA + ATP = ADP + CoA + H(+) [RHEA:18245]
